Glycogen biosynthesis in Tychaedon coryphoeus

Class: Glycan biosynthesis. Proteins placed by automatic annotation (unreviewed entries).

Member: glycogen(starch) synthase (EC 2.4.1.11). Genes: Gys2 (CERCOR_R13565, A0A851R1S5)
  [(1->4)-alpha-D-glucosyl](n) + UDP-alpha-D-glucose = [(1->4)-alpha-D-glucosyl](n+1) + UDP + H(+) [RHEA:18549]
Member: UTP--glucose-1-phosphate uridylyltransferase (EC 2.7.7.9). Genes: Ugp2 (CERCOR_R12240, A0A851QUU7)
  alpha-D-glucose 1-phosphate + UTP + H(+) = UDP-alpha-D-glucose + diphosphate [RHEA:19889]
